Transport, extracellular in Legionella fallonii LLAP 10
Subsystem of EMBL GEMs Legionella fallonii LLAP 10, a genome-scale metabolic model of Legionella fallonii LLAP 10. It holds 32 reactions and 16 genes.
The model file names no subsystems; reactions are grouped by the subsystem or pathway that their identifiers have in BiGG, VMH, KEGG or MetaCyc, so a group may be only a fragment of its pathway.

- Acetoacetate [extracellular space] + H+ [extracellular space] <-> Acetoacetate [cytosol] + H+ [cytosol]. Acetoacetate transport via proton symport, no gene assigned.
- Acetaldehyde [extracellular space] <-> Acetaldehyde [cytosol]. Acetaldehyde reversible transport, spontaneous (no gene).
- N-Acetylneuraminate [extracellular space] + H+ [extracellular space] -> N-Acetylneuraminate [cytosol] + H+ [cytosol]. N-acetylneuraminate proton symport, encoded by WP_045096061.1.
- L-Alanine [extracellular space] + H+ [extracellular space] <-> L-Alanine [cytosol] + H+ [cytosol]. L alanine reversible transport via proton symport, encoded by WP_045095836.1.
- L-Arginine [extracellular space] + H+ [extracellular space] -> L-Arginine [cytosol] + H+ [cytosol]. L arganine reversible transport via proton symport, encoded by WP_045094390.1 or WP_045095818.1.
- L-Arginine [extracellular space] <-> L-Arginine [cytosol]. ARGtiDF, encoded by WP_045095836.1.
- L-Aspartate [extracellular space] + 2 H+ [extracellular space] -> L-Aspartate [cytosol] + 2 H+ [cytosol]. Aspartate transport via proton symport (2 H), encoded by WP_045095777.1.
- Benzoate [extracellular space] <-> Benzoate [cytosol]. Benzoate transport (diffusion), spontaneous (no gene).
- 1,5-Diaminopentane [cytosol] + H+ [extracellular space] + L-Lysine [extracellular space] -> H+ [cytosol] + L-Lysine [cytosol] + 1,5-Diaminopentane [extracellular space]. Lysine/Cadaverine antiporter, no gene assigned.
- L-Lysine [extracellular space] <-> L-Lysine [cytosol]. LYStiDF, encoded by WP_045095836.1.
- CO2 [extracellular space] <-> CO2 [cytosol]. CO2 transporter via diffusion, spontaneous (no gene).
- Ethanolamine [extracellular space] <-> Ethanolamine [cytosol]. Ethanolamine transport via diffusion  extracellular, no gene assigned.
- Fumarate [extracellular space] + 2 H+ [extracellular space] -> Fumarate [cytosol] + 2 H+ [cytosol]. Fumarate transport via proton symport (2 H), encoded by WP_045095777.1.
- D-Glucose [extracellular space] + H+ [extracellular space] -> D-Glucose [cytosol] + H+ [cytosol]. D-glucose transport in via proton symport, encoded by WP_084602136.1.
- Glycine [extracellular space] + H+ [extracellular space] <-> Glycine [cytosol] + H+ [cytosol]. Glycine reversible transport via proton symport, encoded by WP_045095836.1.
- H2O [extracellular space] <-> H2O [cytosol]. H2O transport via diffusion, spontaneous (no gene).
- Hydrogen sulfide [extracellular space] <-> Hydrogen sulfide [cytosol]. H2St, spontaneous (no gene).
- H+ [extracellular space] + Potassium [extracellular space] -> H+ [cytosol] + Potassium [cytosol]. Potassium reversible transport  via proton symport, encoded by WP_045095007.1 or WP_045095516.1.
- H+ [extracellular space] + L-Lactate [extracellular space] <-> H+ [cytosol] + L-Lactate [cytosol]. L lactate reversible transport via proton symport, no gene assigned.
- H+ [extracellular space] + L-Lysine [extracellular space] -> H+ [cytosol] + L-Lysine [cytosol]. L lysine reversible transport via proton symport, encoded by WP_045095818.1 or WP_045095836.1.
- 2 H+ [extracellular space] + L-Malate [extracellular space] -> 2 H+ [cytosol] + L-Malate [cytosol]. Malate transport via proton symport (2 H), encoded by WP_045095777.1.
- H+ [extracellular space] + D-Mannose [extracellular space] -> H+ [cytosol] + D-Mannose [cytosol]. D mannose transport in via proton symport, encoded by WP_045094965.1.
- Sodium [cytosol] + H+ [extracellular space] -> H+ [cytosol] + Sodium [extracellular space]. Sodium proton antiporter  HNA is 11, encoded by WP_045095779.1 or WP_045096899.1 or WP_084602197.1.
- Ammonium [extracellular space] <-> Ammonium [cytosol]. Ammonia reversible transport, spontaneous (no gene).
- O2 [extracellular space] <-> O2 [cytosol]. O2 transport  diffusion, spontaneous (no gene).
- H+ [extracellular space] + Phosphate [extracellular space] <-> H+ [cytosol] + Phosphate [cytosol]. Phosphate reversible transport via symport, encoded by WP_045094391.1 or WP_045096988.1.
- H+ [extracellular space] + L-Proline [extracellular space] <-> H+ [cytosol] + L-Proline [cytosol]. L proline reversible transport via proton symport, encoded by WP_045094971.1.
- Spermidine [cytosol] + H+ [extracellular space] -> H+ [cytosol] + Spermidine [extracellular space]. Spermidine transport out via proton antiport, encoded by WP_045096527.1.
- 2 H+ [extracellular space] + Succinate [extracellular space] -> 2 H+ [cytosol] + Succinate [cytosol]. Succinate transport via proton symport (2 H), encoded by WP_045095777.1.
- Xanthine [extracellular space] <-> Xanthine [cytosol]. Xanthine reversible transport, no gene assigned.
- Ornithine [extracellular space] <-> Ornithine [cytosol]. Ornithine transport via diffusion, encoded by WP_045095836.1.
- Ornithine [cytosol] + Putrescine [extracellular space] <-> Putrescine [cytosol] + Ornithine [extracellular space]. Putrescine/ornithine antiporter, encoded by WP_045095836.1.

Genes: WP_045096061.1, WP_045095836.1, WP_045094390.1, WP_045095818.1, WP_045095777.1, WP_084602136.1, WP_045095007.1, WP_045095516.1, WP_045094965.1, WP_045095779.1, WP_045096899.1, WP_084602197.1, WP_045094391.1, WP_045096988.1, WP_045094971.1, WP_045096527.1